AGORA2 Bifidobacterium adolescentis ERR2230053: Alanine and aspartate metabolism
Organism: Bifidobacterium adolescentis ERR2230053
7 reactions and 12 genes.

reaction | equation | compartment | EC | gene rule | PMID
ALAR: Alanine Racemase | L-alanine <-> D-alanine | cytosol | 5.1.1.1 | ERR2230053.contigs.RAST.CDS.2956 or ERR2230053.contigs.RAST.CDS.1539 | -
ALAALA: D-alanine--D-alanine ligase (EC 6.3.2.4) | 2 D-alanine + ATP -> ADP + D-Alanyl-D-alanine + H+ + phosphate | cytosol | 6.3.2.4 | - | -
ARGSS: Argininosuccinate Synthase | L-aspartate + ATP + L-citrulline -> AMP + N(omega)-(L-Arginino)succinate + H+ + Diphosphate | cytosol | 6.3.4.5 | ERR2230053.contigs.RAST.CDS.2376 or ERR2230053.contigs.RAST.CDS.625 | -
ARGSL: Argininosuccinate Lyase | N(omega)-(L-Arginino)succinate <-> L-arginine + Fumarate | cytosol | 4.3.2.1 | ERR2230053.contigs.RAST.CDS.1030 or ERR2230053.contigs.RAST.CDS.2375 | -
ASNS1: Asparagine Synthase (Glutamine-Hydrolysing) | L-aspartate + ATP + L-glutamine + H2O -> AMP + L-asparagine + L-glutamate + H+ + Diphosphate | cytosol | 6.3.5.4 | - | -
ASPTA: Aspartate Transaminase | 2-Oxoglutarate + L-aspartate <-> L-glutamate + Oxaloacetate | cytosol | 2.6.1.1 | ERR2230053.contigs.RAST.CDS.3206 or ERR2230053.contigs.RAST.CDS.1602 or ERR2230053.contigs.RAST.CDS.3260 or ERR2230053.contigs.RAST.CDS.1232 or ERR2230053.contigs.RAST.CDS.153 | -
ASPT: L-aspartase | L-aspartate -> Fumarate + Ammonium | cytosol | 4.3.1.1 | ERR2230053.contigs.RAST.CDS.1669 | -

Genes: ERR2230053.contigs.RAST.CDS.2956, ERR2230053.contigs.RAST.CDS.1539, ERR2230053.contigs.RAST.CDS.1030, ERR2230053.contigs.RAST.CDS.2375, ERR2230053.contigs.RAST.CDS.2376, ERR2230053.contigs.RAST.CDS.625, ERR2230053.contigs.RAST.CDS.1669, ERR2230053.contigs.RAST.CDS.3206, ERR2230053.contigs.RAST.CDS.1602, ERR2230053.contigs.RAST.CDS.3260, ERR2230053.contigs.RAST.CDS.1232, ERR2230053.contigs.RAST.CDS.153